N-acetylneuraminate metabolism in Homo sapiens

Class: Amino-sugar metabolism. Proteins placed by automatic annotation (unreviewed entries).

Member: N-acylneuraminate cytidylyltransferase (EC 2.7.7.43). Genes: Q53GF0
  an N-acylneuraminate + CTP = a CMP-N-acyl-beta-neuraminate + diphosphate [RHEA:11344]
